L-glutamate biosynthesis via GLT pathway in Aspergillus clavatus NRRL 1

Class: Amino-acid biosynthesis. Proteins placed by automatic annotation (unreviewed entries).

Sub-pathway: L-glutamate from 2-oxoglutarate and L-glutamine (NAD(+) route)
Step 1 of 1: glutamate synthase (NADH) (EC 1.4.1.14). Genes: ACLA_027210 (A1CQS8)
  2 L-glutamate + NAD(+) = L-glutamine + 2-oxoglutarate + NADH + H(+) [RHEA:13753]
